Organism: Bradyrhizobium macuxiense. Proteins placed by automatic annotation (unreviewed entries).

Member: acyl phosphate:glycerol-3-phosphate acyltransferase (EC 2.3.1.275). Genes: plsY (AS156_20665, A0A120FI50), plsY (AS156_00895, A0A120FMS8), plsY (FBZ93_115109, A0A560L3F2), plsY (FBZ93_103191, A0A560MC41)
  an acyl phosphate + sn-glycerol 3-phosphate = a 1-acyl-sn-glycero-3-phosphate + phosphate [RHEA:34075]
Member: phosphate acyltransferase (EC 2.3.1.274). Genes: plsX (AS156_21150, A0A109JDK4), plsX (FBZ93_103288, A0A560MEA8)
  a fatty acyl-[ACP] + phosphate = an acyl phosphate + holo-[ACP] [RHEA:42292]

Pathway: phospholipid metabolism (lipid metabolism) in Bradyrhizobium macuxiense.
